# Valine, leucine and isoleucine biosynthesis - Gilvimarinus japonicus
KEGG pathway gjp00290
Organism: Gilvimarinus japonicus (Prokaryotes > Bacteria > other Gammaproteobacteria > Gilvimarinus)
Genes are placed on KEGG's reference pathway by orthology. The organism may not use every step.
Only part of this genome's gene assignments is listed here.
Class: Metabolism > Amino acid metabolism

Valine/isoleucine biosynthesis, pyruvate => valine / 2-oxobutanoate => isoleucine (module M00019, complete in this genome):
1) Pyruvate => (S)-2-Acetolactate. (S)-2-Acetolactate + CO2 <=> 2 Pyruvate (R00226, EC 2.2.1.6). Catalysed by acetolactate synthase I/III small subunit: ilvN (R50076_06530).
2) (S)-2-Acetolactate <=> 3-Hydroxy-3-methyl-2-oxobutanoic acid (R05071, EC 1.1.1.86). Catalysed by ketol-acid reductoisomerase: ilvC (R50076_06570).
3) 3-Hydroxy-3-methyl-2-oxobutanoic acid <=> (R)-2,3-Dihydroxy-3-methylbutanoate. (R)-2,3-Dihydroxy-3-methylbutanoate + NADP+ <=> 3-Hydroxy-3-methyl-2-oxobutanoic acid + NADPH + H+ (R04440, EC 1.1.1.86). Catalysed by ketol-acid reductoisomerase: ilvC.
Alternative to steps 2-3: (S)-2-Acetolactate => (R)-2,3-Dihydroxy-3-methylbutanoate. (R)-2,3-Dihydroxy-3-methylbutanoate + NADP+ <=> (S)-2-Acetolactate + NADPH + H+ (R04439, EC 1.1.1.86). Catalysed by ketol-acid reductoisomerase: ilvC.
4) (R)-2,3-Dihydroxy-3-methylbutanoate => 3-Methyl-2-oxobutanoic acid. (R)-2,3-Dihydroxy-3-methylbutanoate <=> 3-Methyl-2-oxobutanoic acid + H2O (R04441, EC 4.2.1.9). Catalysed by dihydroxy-acid dehydratase: ilvD_1 (R50076_29900), ilvD_2 (R50076_30370).
5) 3-Methyl-2-oxobutanoic acid => L-Valine. L-Valine + 2-Oxoglutarate <=> 3-Methyl-2-oxobutanoic acid + L-Glutamate (R01214, EC 2.6.1.42). Catalysed by branched-chain amino acid aminotransferase: ilvE (R50076_29830).
6) New starting compound: 2-Oxobutanoate => (S)-2-Aceto-2-hydroxybutanoate. Pyruvate + 2-Oxobutanoate <=> (S)-2-Aceto-2-hydroxybutanoate + CO2 (R08648, EC 2.2.1.6). Catalysed by acetolactate synthase I/III small subunit: ilvN.
7) (S)-2-Aceto-2-hydroxybutanoate <=> (R)-3-Hydroxy-3-methyl-2-oxopentanoate (R05069, EC 1.1.1.86). Catalysed by ketol-acid reductoisomerase: ilvC.
8) (R)-3-Hydroxy-3-methyl-2-oxopentanoate <=> (R)-2,3-Dihydroxy-3-methylpentanoate. (R)-2,3-Dihydroxy-3-methylpentanoate + NADP+ <=> (R)-3-Hydroxy-3-methyl-2-oxopentanoate + NADPH + H+ (R05068, EC 1.1.1.86). Catalysed by ketol-acid reductoisomerase: ilvC.
9) (R)-2,3-Dihydroxy-3-methylpentanoate => (S)-3-Methyl-2-oxopentanoic acid. (R)-2,3-Dihydroxy-3-methylpentanoate <=> (S)-3-Methyl-2-oxopentanoic acid + H2O (R05070, EC 4.2.1.9). Catalysed by dihydroxy-acid dehydratase: ilvD_1, ilvD_2.
10) (S)-3-Methyl-2-oxopentanoic acid => L-Isoleucine. L-Isoleucine + 2-Oxoglutarate <=> (S)-3-Methyl-2-oxopentanoic acid + L-Glutamate (R02199, EC 2.6.1.42). Catalysed by branched-chain amino acid aminotransferase: ilvE.

Leucine biosynthesis, 2-oxoisovalerate => 2-oxoisocaproate (module M00432, complete in this genome):
1) 3-Methyl-2-oxobutanoic acid + Acetyl-CoA => alpha-Isopropylmalate. Reaction R01213.
2) alpha-Isopropylmalate <=> (2R,3S)-3-Isopropylmalate. alpha-Isopropylmalate <=> 2-Isopropylmaleate + H2O (R03968, EC 4.2.1.33). Catalysed by 3-isopropylmalate/(R)-2-methylmalate dehydratase large subunit: leuC (R50076_14420); 3-isopropylmalate/(R)-2-methylmalate dehydratase small subunit: leuD (R50076_14430). Then: (2R,3S)-3-Isopropylmalate <=> 2-Isopropylmaleate + H2O (R04001, EC 4.2.1.33). Catalysed by 3-isopropylmalate/(R)-2-methylmalate dehydratase large subunit: leuC; 3-isopropylmalate/(R)-2-methylmalate dehydratase small subunit: leuD.
3) (2R,3S)-3-Isopropylmalate => 4-Methyl-2-oxopentanoate. (2R,3S)-3-Isopropylmalate + NAD+ <=> (2S)-2-Isopropyl-3-oxosuccinate + NADH + H+ (R04426, EC 1.1.1.85). Catalysed by 3-isopropylmalate dehydrogenase: leuB (R50076_14450). Then: 4-Methyl-2-oxopentanoate + CO2 <=> (2S)-2-Isopropyl-3-oxosuccinate (R01652). Non-enzymatic.

Isoleucine biosynthesis, pyruvate => 2-oxobutanoate (module M00535, partly present):
1) Pyruvate => (R)-2-Methylmalate. Reaction R07399.
2) (R)-2-Methylmalate => 2-Methylmaleate. (R)-2-Methylmalate <=> 2-Methylmaleate + H2O (R03896, EC 4.2.1.35). Catalysed by 3-isopropylmalate/(R)-2-methylmalate dehydratase large subunit: leuC; 3-isopropylmalate/(R)-2-methylmalate dehydratase small subunit: leuD.
3) 2-Methylmaleate => D-erythro-3-Methylmalate. 2-Methylmaleate + H2O <=> D-erythro-3-Methylmalate (R03898, EC 4.2.1.35). Catalysed by 3-isopropylmalate/(R)-2-methylmalate dehydratase large subunit: leuC; 3-isopropylmalate/(R)-2-methylmalate dehydratase small subunit: leuD.
4) D-erythro-3-Methylmalate => 2-Oxobutanoate. 2-Oxobutanoate + CO2 + NADH + H+ <=> D-erythro-3-Methylmalate + NAD+ (R00994, EC 1.1.1.85). Catalysed by 3-isopropylmalate dehydrogenase: leuB.

Further reactions:
L-Threonine => 2-Oxobutanoate. L-Threonine <=> 2-Oxobutanoate + Ammonia (R00996, EC 4.3.1.19). Catalysed by threonine dehydratase: ilvA (R50076_32870).
3-Methyl-2-oxobutanoic acid <=> L-Valine. L-Valine + Pyruvate <=> 3-Methyl-2-oxobutanoic acid + L-Alanine (R01215, EC 2.6.1.66). Catalysed by valine--pyruvate aminotransferase: avtA (R50076_20390); alanine-synthesizing transaminase: alaA (R50076_09830).
L-Leucine <=> 4-Methyl-2-oxopentanoate. L-Leucine + 2-Oxoglutarate <=> 4-Methyl-2-oxopentanoate + L-Glutamate (R01090, EC 2.6.1.42). Catalysed by branched-chain amino acid aminotransferase: ilvE.

Modules complete in this genome:
Valine/isoleucine biosynthesis, pyruvate => valine / 2-oxobutanoate => isoleucine (M00019)
Isoleucine biosynthesis, threonine => 2-oxobutanoate => isoleucine (M00570)
Leucine biosynthesis, 2-oxoisovalerate => 2-oxoisocaproate (M00432)
